Regulon: Lj5g3v0921030 targets
Species: Lotus japonicus
Database: PlantRegMap
Method: promoter motif matches that lie in conserved elements or pass the FunTFBS conservation filter

Targets with a functional binding site (FunTFBS) (92):
Lj0g3v0012819, Lj0g3v0019819, Lj0g3v0021579, Lj0g3v0043739, Lj0g3v0077129, Lj0g3v0078099, Lj0g3v0078119, Lj0g3v0078139, Lj0g3v0090399, Lj0g3v0096199, Lj0g3v0104469, Lj0g3v0113819, Lj0g3v0144859, Lj0g3v0182209, Lj0g3v0188739, Lj0g3v0192999, Lj0g3v0193109, Lj0g3v0193659, Lj0g3v0195769, Lj0g3v0208319, Lj0g3v0237499, Lj0g3v0256369, Lj0g3v0268999, Lj0g3v0270379, Lj0g3v0270389,
Lj0g3v0272979, Lj0g3v0276239, Lj0g3v0279309, Lj0g3v0288499, Lj0g3v0300509, Lj0g3v0317619, Lj0g3v0326329, Lj0g3v0355479, Lj0g3v0356019, Lj0g3v0358809, Lj0g3v0359299, Lj1g3v0426610, Lj1g3v0726910, Lj1g3v1091210, Lj1g3v2064370, Lj1g3v2095910, Lj1g3v2280650, Lj1g3v2809440, Lj1g3v3384610, Lj1g3v4998410, Lj2g3v0263620, Lj2g3v0621250, Lj2g3v1280030, Lj2g3v1451840, Lj2g3v3058620,
Lj2g3v3058630, Lj2g3v3261200, Lj2g3v3339010, Lj3g3v0685970, Lj3g3v1014370, Lj3g3v1340580, Lj3g3v1602750, Lj3g3v2315340, Lj3g3v2719970, Lj3g3v2887120, Lj3g3v2926260, Lj3g3v2995620, Lj3g3v3142950, Lj4g3v0258600, Lj4g3v0451210, Lj4g3v1089280, Lj4g3v1141740, Lj4g3v1141750, Lj4g3v1287260, Lj4g3v1586960, Lj4g3v2172980, Lj4g3v2369440, Lj4g3v2573870, Lj4g3v2573880, Lj4g3v2820140,
Lj4g3v2871730, Lj4g3v3113430, Lj4g3v3113440, Lj5g3v0035290, Lj5g3v1129640, Lj5g3v1532250, Lj5g3v1605540, Lj5g3v1722620, Lj5g3v1873010, Lj5g3v2060810, Lj6g3v0521620, Lj6g3v0938220, Lj6g3v0938230, Lj6g3v1093420, Lj6g3v1629850, Lj6g3v1915820, Lj6g3v2017580

Targets with a motif in a conserved element (358):
Lj0g3v0308769, Lj0g3v0190829, Lj0g3v0353839, Lj0g3v0139829, Lj0g3v0355469, Lj0g3v0331399, Lj0g3v0108269, Lj0g3v0223349, Lj0g3v0356849, Lj0g3v0352999, Lj0g3v0350269, Lj0g3v0363009, Lj0g3v0190809, Lj0g3v0095279, Lj0g3v0329509, Lj0g3v0302789, Lj0g3v0236739, Lj0g3v0288599, Lj0g3v0329389, Lj0g3v0323219, Lj0g3v0313409, Lj0g3v0324559, Lj0g3v0296379, Lj0g3v0012919, Lj6g3v0573350,
Ljmitog3v0000270, Lj0g3v0338029, Lj0g3v0345499, Lj0g3v0361659, Lj0g3v0329299, Lj0g3v0355049, Lj2g3v1985330, Lj0g3v0345229, Lj0g3v0339689, Lj0g3v0332479, Lj0g3v0309059, Lj0g3v0305589, Lj3g3v0300680, Lj0g3v0347049, Lj0g3v0340249, Lj0g3v0294539, Lj3g3v3463460, Lj0g3v0328289, Lj5g3v0296280, Lj6g3v0293040, Lj0g3v0292929, Lj0g3v0336359, Lj4g3v0575040, Lj4g3v0258680, Lj0g3v0332969,
Lj0g3v0294649, Lj0g3v0334249, Lj0g3v0290849, Lj0g3v0335569, Lj0g3v0298799, Lj0g3v0333389, Lj0g3v0327509, Lj0g3v0331759, Lj5g3v0875440, Lj1g3v0502110, Lj5g3v1315660, Lj0g3v0289589, Lj0g3v0299479, Lj0g3v0291039, Lj0g3v0316249, Lj0g3v0338799, Lj0g3v0351199, Lj0g3v0285809, Lj0g3v0141279, Lj0g3v0306249, Lj0g3v0308049, Lj0g3v0362479, Lj0g3v0343869, Lj0g3v0333299, Lj0g3v0329359,
Lj2g3v2220790, Lj0g3v0329169, Lj0g3v0296649, Lj0g3v0328179, Lj3g3v2318280, Lj0g3v0325899, Lj0g3v0307549, Lj4g3v1321030, Lj0g3v0292919, Lj0g3v0240019, Lj0g3v0333289, Lj0g3v0323719, Lj0g3v0294509, Lj0g3v0312539, Lj0g3v0341879, Lj0g3v0330879, Lj0g3v0304369, Lj0g3v0344319, Lj0g3v0300579, Lj0g3v0297989, Lj0g3v0318699, Lj0g3v0329009, Lj0g3v0096009, Lj0g3v0044739, Lj3g3v2318270,
Lj0g3v0364419, Lj0g3v0351069, Lj4g3v0047600, Lj2g3v1695330, Lj0g3v0292089, Lj0g3v0317379, Lj2g3v1728740, Lj0g3v0296519, Lj0g3v0358999, Lj2g3v0027950, Lj0g3v0314449, Lj5g3v1176660, Lj0g3v0334699, Lj0g3v0319489, Lj0g3v0346129, Lj0g3v0318559, Lj0g3v0346099, Lj3g3v2664380, Lj0g3v0292579, Lj0g3v0322139, Lj0g3v0291639, Lj0g3v0293999, Lj1g3v1019000, Lj0g3v0311659, Lj0g3v0333589,
Lj0g3v0191969, Lj0g3v0322529, Lj2g3v0866680, Lj1g3v2953590, Lj0g3v0313189, Lj0g3v0355789, Lj0g3v0329279, Lj0g3v0338679, Lj0g3v0293209, Lj0g3v0356839, Lj4g3v0462760, Lj0g3v0318379, Lj0g3v0308669, Lj4g3v0398300, Lj0g3v0329949, Lj0g3v0346649, Lj1g3v4941820, Lj4g3v2400740, Lj4g3v0109450, Lj0g3v0330769, Lj2g3v1196640, Lj0g3v0301559, Lj0g3v0330759, Lj4g3v1614750, Lj0g3v0307299,
Lj0g3v0295459, Lj0g3v0340819, Lj0g3v0360329, Lj0g3v0297819, Lj6g3v2274820, Lj0g3v0233419, Lj2g3v2147230, Lj0g3v0353849, Lj0g3v0313199, Lj4g3v2412620, Lj0g3v0353829, Lj0g3v0339549, Lj3g3v0741510, Lj0g3v0291749, Lj5g3v1117220, Lj0g3v0330819, Lj1g3v3477220, Lj3g3v1132640, Lj0g3v0311169, Lj1g3v4081470, Lj1g3v3138980, Lj0g3v0307099, Lj0g3v0341199, Lj1g3v0593350, Lj0g3v0303939,
Lj0g3v0336559, Lj3g3v3085500, Lj2g3v0561260, Lj1g3v3101570, Lj0g3v0295929, Lj0g3v0360539, Lj1g3v5020890, Lj0g3v0306479, Lj0g3v0304159, Lj0g3v0328079, Lj3g3v0394880, Lj2g3v2184500, Lj0g3v0327009, Lj0g3v0330429, Lj0g3v0306179, Lj0g3v0332109, Lj0g3v0327459, Lj0g3v0294449, Lj0g3v0304969, Lj0g3v0311159, Lj0g3v0297159, Lj0g3v0297979, Lj0g3v0293659, Lj0g3v0329319, Lj0g3v0346179,
Lj0g3v0360949, Lj3g3v0489450, Ljchlorog3v0003450, Lj0g3v0333649, Lj2g3v1693170, Lj4g3v2858460, Lj0g3v0304019, Lj0g3v0317909, Lj0g3v0315129, Lj0g3v0362579, Lj0g3v0169579, Lj0g3v0342359, Lj6g3v0573340, Lj0g3v0324729, Lj0g3v0303039, Lj0g3v0293219, Lj6g3v0082150, Lj0g3v0319269, Lj0g3v0359019, Lj0g3v0293539, Lj0g3v0302209, Lj6g3v1333160, Lj4g3v1932050, Lj0g3v0297069, Lj0g3v0347529,
Lj0g3v0320519, Lj0g3v0334519, Lj0g3v0293459, Lj0g3v0278949, Lj0g3v0308729, Lj0g3v0361679, Lj0g3v0298479, Ljchlorog3v0003230, Lj1g3v1627500, Lj1g3v3329220, Ljmitog3v0000800, Lj1g3v4862820, Lj3g3v0950200, Lj0g3v0364309, Lj0g3v0311839, Lj3g3v0428950, Lj3g3v1855440, Lj0g3v0060219, Lj0g3v0323519, Lj0g3v0307319, Lj0g3v0294489, Lj6g3v0573360, Lj0g3v0329159, Lj0g3v0134409, Lj0g3v0330829,
Lj0g3v0360419, Lj0g3v0304319, Lj0g3v0264879, Lj0g3v0310109, Lj1g3v2536090, Lj0g3v0312219, Lj0g3v0312469, Lj0g3v0343289, Lj0g3v0044729, Lj4g3v2616130, Lj0g3v0350869, Lj0g3v0303699, Lj0g3v0362509, Lj0g3v0318599, Lj0g3v0317899, Lj1g3v4288830, Lj0g3v0308519, Lj0g3v0019829, Lj1g3v4288850, Lj2g3v0718110, Lj0g3v0298939, Lj6g3v0573310, Lj0g3v0347419, Lj0g3v0343969, Lj0g3v0317779,
Lj0g3v0364319, Lj2g3v2220780, Lj6g3v1077560, Lj0g3v0330779, Lj0g3v0362549, Lj1g3v4515520, Lj3g3v1571390, Lj0g3v0292129, Lj0g3v0346319, Lj0g3v0360999, Lj0g3v0361639, Lj0g3v0290639, Lj0g3v0013519, Lj0g3v0341459, Lj0g3v0340529, Lj0g3v0334339, Lj0g3v0352369, Lj0g3v0320389, Lj0g3v0301179, Lj0g3v0305029, Lj0g3v0357479, Lj5g3v1788210, Lj0g3v0190819, Lj0g3v0339829, Lj6g3v1849460,
Lj4g3v1932110, Lj0g3v0297619, Lj0g3v0278149, Lj3g3v1015510, Lj4g3v1932040, Lj0g3v0264939, Lj0g3v0357379, Lj0g3v0357109, Lj0g3v0291849, Lj0g3v0328679, Ljmitog3v0000290, Lj0g3v0341489, Lj0g3v0241449, Lj0g3v0334009, Lj0g3v0300389, Lj0g3v0264929, Lj1g3v1319360, Lj5g3v2239750, Lj4g3v1474100, Lj3g3v1571370, Lj0g3v0330839, Lj3g3v3235440, Lj1g3v1627510, Lj0g3v0190779, Lj0g3v0309599,
Lj4g3v2630980, Lj0g3v0062479, Lj0g3v0357829, Lj6g3v1055630, Lj0g3v0293709, Lj0g3v0332639, Lj1g3v0099440, Lj0g3v0341999, Lj0g3v0337789, Lj6g3v2017360, Lj2g3v1130600, Lj0g3v0357789, Lj0g3v0321539, Lj0g3v0361279, Lj4g3v1932090, Lj0g3v0350139, Lj5g3v0614520, Lj0g3v0240009, Lj0g3v0318739, Lj0g3v0343379, Lj0g3v0290929, Lj0g3v0340109, Lj0g3v0291769, Lj0g3v0096019, Lj0g3v0293729,
Lj0g3v0330909, Lj0g3v0289689, Lj2g3v3163980, Lj0g3v0153199, Lj4g3v2691870, Lj0g3v0361789, Lj0g3v0348359, Lj0g3v0331169
